CTP biosynthesis via salvage pathway in Hyaloscypha bicolor E

Class: Pyrimidine metabolism. Proteins placed by automatic annotation (unreviewed entries).

Sub-pathway: CTP from cytidine
Step 1 of 3: uridine/cytidine kinase (EC 2.7.1.48). Genes: K444DRAFT_641859 (A0A2J6THS1)
  cytidine + ATP = CMP + ADP + H(+) [RHEA:24674]
  uridine + ATP = UMP + ADP + H(+) [RHEA:16825]
